Organism: Aphanomyces invadans. Proteins placed by automatic annotation (unreviewed entries).

Sub-pathway: CDP-diacylglycerol from sn-glycerol 3-phosphate
Step 3 of 3: phosphatidate cytidylyltransferase (EC 2.7.7.41). Genes: DYB32_007588 (A0A3R7A5D1), DYB32_001336 (A0A418B8C8)
  a 1,2-diacyl-sn-glycero-3-phosphate + CTP + H(+) = a CDP-1,2-diacyl-sn-glycerol + diphosphate [RHEA:16229]

Not placed at a step:
Other members. Genes: DYB32_000440 (A0A418B9X8)

Pathway: CDP-diacylglycerol biosynthesis (phospholipid metabolism) in Aphanomyces invadans.
